Organism: Mangrovactinospora gilvigrisea. Proteins placed by automatic annotation (unreviewed entries).

Other members. Genes: BIV57_08245 (A0A1J7CE79)

Pathway: protein glycosylation (protein modification) in Mangrovactinospora gilvigrisea.
